MapMan bin: Cytoskeleton organisation > microtubular network > microtubule dynamics
Species: Amborella trichopoda
Database: MapMan bin assignment (PLAZA 5.0)
Identifier: 20.1.5
Parent bin: Cytoskeleton organisation > microtubular network
Child terms with annotated genes: Cytoskeleton organisation > microtubular network > microtubule dynamics > microtubule (MT) plus-end-tracking (6); Cytoskeleton organisation > microtubular network > microtubule dynamics > microtubule-stabilizing factor (WDL) (5); Cytoskeleton organisation > microtubular network > microtubule dynamics > microtubule growth pause state regulator (SPR2) (1); Cytoskeleton organisation > microtubular network > microtubule dynamics > cortical microtubule organisation (8)

Cytoskeleton organisation > microtubular network > microtubule dynamics > microtubule (MT) plus-end-tracking (6):
ATR0564G086, ATR0661G036, ATR0661G087, ATR0691G109, ATR0827G017, ATR1159G095

Cytoskeleton organisation > microtubular network > microtubule dynamics > microtubule-stabilizing factor (WDL) (5):
- ATR1120G030
- ATR0697G012
- ATR0665G281
- ATR0053G056
- ATR0824G008

Cytoskeleton organisation > microtubular network > microtubule dynamics > microtubule growth pause state regulator (SPR2) (1):
- ATR0752G147

Cytoskeleton organisation > microtubular network > microtubule dynamics > cortical microtubule organisation (8):
ATR0681G261, ATR0730G107, ATR0743G126, ATR0208G035, ATR1127G067, ATR0921G002, ATR0602G291, ATR0584G041
